Organism: Rattus norvegicus

Receptors in cell-cell communication lists:
Adgrg6: listed by ConnectomeDB2025; inferred from the human pair; PMID 27501152
Ncam1 (Neural cell adhesion molecule 1): listed by ConnectomeDB2025; inferred from the human pair; PMID 11743735
Nrp1 (Neuropilin-1): listed by ConnectomeDB2025; inferred from the human pair; PMID 15695515

Ligand: Prnp
Protein name: Major prion protein